Organism: Homo sapiens
Evidence: text mining, prediction, high-throughput screens or automatic expansion of pathway diagrams; not curated as such by hand

Text-mined or predicted regulation:
1. LRRK2 (Leucine-rich repeat serine/threonine-protein kinase 2) acts on [this gene product] [REACH, Sparser; PMID 28860483]
2. Transcription factors without a cited paper, each regulates transcription of [this gene product]: ATF2 [ARACNe-GTEx, ReMap, DoRothEA confidence C]; CEBPA, E2F1, EGR1, ETS1, FOS, FOXA1, HNF4A, STAT1, TFAP2C [PAZAR, DoRothEA confidence D]; CTCF [HOCOMOCO, JASPAR, PAZAR, DoRothEA confidence C]; HOXA9 [ReMap, DoRothEA confidence D]; SPI1 [ENCODE-proximal]
3. Phosphorylation at Ser106 by LRRK2 [REACH, Sparser; PMID 28860483]

Target: RAB12
Identifier: Q6IQ22
Protein name: Ras-related protein Rab-12